UMP biosynthesis via de novo pathway in Methanospirillum purgamenti

Class: Pyrimidine metabolism. Proteins placed by automatic annotation (unreviewed entries).

Sub-pathway: (S)-dihydroorotate from bicarbonate
Step 1 of 3: carbamoyl-phosphate synthase (glutamine-hydrolyzing) (EC 6.3.5.5); glutaminase (EC 3.5.1.2). Genes: carA (KHC33_04760, A0A8E7B2Q4)
  hydrogencarbonate + L-glutamine + 2 ATP + H2O = carbamoyl phosphate + L-glutamate + 2 ADP + phosphate + 2 H(+) [RHEA:18633]
  L-glutamine + H2O = L-glutamate + NH4(+) [RHEA:15889]
Step 1 of 3: carbamoyl-phosphate synthase (glutamine-hydrolyzing) (EC 6.3.5.5); carbamoyl-phosphate synthase (ammonia) (EC 6.3.4.16). Genes: carB (KHC33_04765, A0A8E7AZS4)
  hydrogencarbonate + L-glutamine + 2 ATP + H2O = carbamoyl phosphate + L-glutamate + 2 ADP + phosphate + 2 H(+) [RHEA:18633]
  hydrogencarbonate + NH4(+) + 2 ATP = carbamoyl phosphate + 2 ADP + phosphate + 2 H(+) [RHEA:18029]
Step 2 of 3: aspartate carbamoyltransferase (EC 2.1.3.2). Genes: pyrB (KHC33_10355, A0A8E7AUY7)
  carbamoyl phosphate + L-aspartate = N-carbamoyl-L-aspartate + phosphate + H(+) [RHEA:20013]

Sub-pathway: orotate from (S)-dihydroorotate (NAD(+) route)
Step 1 of 1: dihydroorotate dehydrogenase (NAD(+)) (EC 1.3.1.14). Genes: preA (KHC33_16630, A0A8E7EJ92)
  (S)-dihydroorotate + NAD(+) = orotate + NADH + H(+) [RHEA:13513]

Sub-pathway: UMP from orotate
Step 1 of 2: orotate phosphoribosyltransferase (EC 2.4.2.10). Genes: pyrE (KHC33_08585, A0A8E7AZ04)
  orotidine 5'-phosphate + diphosphate = orotate + 5-phospho-alpha-D-ribose 1-diphosphate [RHEA:10380]

Not placed at a step:
Member. Genes: pyrD (KHC33_08290, A0A8E7EIH3)
  (S)-dihydroorotate + A = orotate + AH2 [RHEA:18073]
Other members. Genes: pyrF (KHC33_03955, A0A8E7EI36)
